Peptidoglycan recycling in Halopseudomonas laoshanensis

Class: Cell wall biogenesis. Proteins placed by automatic annotation (unreviewed entries).

Member: anhydro-N-acetylmuramic acid kinase (EC 2.7.1.170). Genes: anmK (DT594_18600, A0A7V7GM85)
  1,6-anhydro-N-acetyl-beta-muramate + ATP + H2O = N-acetyl-D-muramate 6-phosphate + ADP + H(+) [RHEA:24952]
Member: UDP-N-acetylmuramate L-alanyl-gamma-D-glutamyl-meso-2,6-diaminoheptanedioate ligase (EC 6.3.2.45). Genes: mpl (DT594_08000, A0A7V7GU05)
  UDP-N-acetyl-alpha-D-muramate + L-alanyl-gamma-D-glutamyl-meso-2,6-diaminopimelate + ATP = UDP-N-acetyl-alpha-D-muramoyl-L-alanyl-gamma-D-glutamyl-meso-2,6-diaminopimelate + ADP + phosphate + H(+) [RHEA:29563]
Other members. Genes: nagZ (DT594_06565, A0A7V7GXA2)
